5-methoxycarbonylmethyl-2-thiouridine-tRNA biosynthesis in Cryptosporidium ubiquitum

Class: tRNA modification. Proteins placed by automatic annotation (unreviewed entries).

Other members. Genes: cubi_03002 (A0A1J4ML06)
